7,8-dihydroneopterin triphosphate biosynthesis in Mesoflavibacter zeaxanthinifaciens subsp. sabulilitoris

Class: Cofactor biosynthesis. Proteins placed by automatic annotation (unreviewed entries).

Sub-pathway: 7,8-dihydroneopterin triphosphate from GTP
Step 1 of 1: GTP cyclohydrolase I (EC 3.5.4.16). Genes: folE (C7H61_06645, A0A2T1NHH2), folE (C7H61_02510, A0A2T1NMF0)
  GTP + H2O = 7,8-dihydroneopterin 3'-triphosphate + formate + H(+) [RHEA:17473]
